Glycosylphosphatidylinositol-anchor biosynthesis in Lentzea albida

Class: Glycolipid biosynthesis. Proteins placed by automatic annotation (unreviewed entries).

Other members. Genes: SAMN04488000_101231 (A0A1H9ANC3)
